L-methionine biosynthesis via salvage pathway in Paraburkholderia lacunae

Class: Amino-acid biosynthesis. Proteins placed by automatic annotation (unreviewed entries).

Other members. Genes: DLM46_18740 (A0A370N6V4)
